Reactions with no subsystem in Pseudoruegeria lutimaris DSM 25294
Subsystem of EMBL GEMs Pseudoruegeria lutimaris DSM 25294, a genome-scale metabolic model of Pseudoruegeria lutimaris DSM 25294. It holds 20 reactions and 17 genes.

reaction | equation | compartment | EC | gene rule | PMID
Alcohol dehydrogenase (propanol) | NAD+ + 1-Propanol <=> H+ + NADH + Propanal | cytosol | 1.1.1.202 | WP_093163338.1 | -
3 hydroxyacyl CoA dehydratase  3 hydroxydodecanoyl CoA | (S)-3-Hydroxydodecanoyl-CoA <=> H2O + Trans Dodec 2 enoyl CoA | cytosol | - | WP_093154084.1 | -
NAD(P)H-flavin oxidoreductase | Reduced FMN + NADP+ => FMN + H+ + NADPH | cytosol | 1.5.1.39 | WP_093162849.1 | -
Glutaredoxin reductase | Glutaredoxin (oxidized) + 2 Reduced glutathione => Glutaredoxin (reduced) + Oxidized glutathione | cytosol | 1.8.4.2 | WP_093151007.1 | -
SCYSSL | 2 Reduced glutathione + S-Sulfo-L-cysteine <=> L-Cysteine + Oxidized glutathione + H+ + Sulfite | cytosol | - | - | -
Cysteine lyase (nadph) | L-Cysteine + H+ + NADPH => L-Alanine + Hydrogen sulfide + NADP+ | cytosol | - | WP_093162329.1 | -
Biomass reaction | 0.000215957 10-Formyltetrahydrofolate + 0.497466 L-Alanine + 0.000215957 S-Adenosyl-L-methionine + 0.286451 L-Arginine + 0.233442 L-Asparagine + 0.233442 L-Aspartate + 52.4155 ATP + 0.00504062 Calcium + 0.00504062 Chloride + 0.000557809 CoA + 9.68419e-05 Co2+ + 0.129292 CTP + 0.000686609 Cu2+ + 0.0886878 L-Cysteine + 0.0253397 DATP + 0.0261638 DCTP + 0.0261638 DGTP + 0.0253397 DTTP + 0.000215957 FAD + 0.00650293 Fe2+ + 0.00756142 Fe3+ + 0.254849 L-Glutamine + 0.254849 L-Glutamate + 0.59329 Glycine + 0.208303 GTP + 47.0666 H2O + 0.0917461 L-Histidine + 0.281354 L-Isoleucine + 0.189029 Potassium + 0.436303 L-Leucine + 0.332324 L-Lysine + 0.148832 L-Methionine + 0.00840103 Magnesium + 0.000215957 5,10-Methylenetetrahydrofolate + 0.000669178 Mn2+ + 9.68419e-05 Menaquinol 8 + 0.00177318 NAD+ + 0.000432883 NADP+ + 0.179414 L-Phenylalanine + 0.214074 L-Proline + 0.000215957 Pyridoxal 5'-phosphate + 0.000215957 Riboflavin + 0.208977 L-Serine + 0.004201 Sulfate + 0.000215957 5,6,7,8-Tetrahydrofolate + 0.000215957 Thiamine diphosphate + 0.245675 L-Threonine + 0.0550478 L-Tryptophan + 0.133541 L-Tyrosine + 0.0968419 Undecaprenyl-diphospho-N-acetylmuramoyl-(N-acetylglucosamine)-L-ala-D-glu-meso-2,6-diaminopimeloyl-D-ala-D-ala + 0.139553 UTP + 0.409798 L-Valine + 0.000330231 Zinc => 52.2462 ADP + 52.2462 H+ + 52.242 Phosphate + 0.749462 Diphosphate | cytosol | - | - | -
3 hydroxyacyl CoA dehydrogenase  acetoacetyl CoA | Acetoacetyl-CoA + H+ + NADH <=> NAD+ + S 3 Hydroxybutyryl CoA | cytosol | - | WP_093151958.1 | -
3 hydroxyacyl CoA dehydratase  3 hydroxybutanoyl CoA | S 3 Hydroxybutyryl CoA <=> Crotonoyl-CoA + H2O | cytosol | - | WP_093154084.1 | -
IMP cyclohydrolase | 5-Formamido-1-(5-phospho-D-ribosyl)imidazole-4-carboxamide => H2O + IMP | cytosol | 3.5.4.10 | WP_093159985.1 | -
Acetohydroxy acid isomeroreductase | (S)-2-Acetolactate + H+ + NADPH => (R)-2,3-Dihydroxy-3-methylbutanoate + NADP+ | cytosol | 1.1.1.86 | WP_093150527.1 | -
3-ketoacyl-CoA thiolase | 3-Oxohexanoyl-CoA + CoA => Acetyl-CoA + Butanoyl-CoA | cytosol | 2.3.1.9 | WP_093150131.1 | -
Hydroxymethylglutaryl CoA synthase (ir) | Acetoacetyl-CoA + Acetyl-CoA + H2O => CoA + H+ + Hydroxymethylglutaryl CoA | cytosol | 2.3.3.10 | - | -
Pyruvate synthase | CoA + Pyruvate + Ferredoxin (oxidized form 4:2) <=> Acetyl-CoA + CO2 + H+ + Ferredoxin (reduced form 4:2) | cytosol | - | WP_093156571.1 | -
Ferredoxin : nadp reductase | H+ + NADH + 2 NADP+ + Ferredoxin (reduced form 4:2) => NAD+ + 2 NADPH + Ferredoxin (oxidized form 4:2) | cytosol | - | WP_093161114.1 | -
NADH oxidase | H+ + NADH + O2 => Hydrogen peroxide + NAD+ | cytosol | 1.6.3.3 | WP_093154212.1 and WP_093161885.1 | -
Phosphoglycerate kinase | 3-Phospho-D-glyceroyl phosphate + ADP <=> 3-Phospho-D-glycerate + ATP | cytosol | - | WP_093147043.1 | -
Phosphoglycerate mutase | 3-Phospho-D-glycerate <=> D-Glycerate 2-phosphate | cytosol | 5.4.2.12 | WP_093156909.1 | -
Succinyldiaminopimelate transaminase | L-Glutamate + N-Succinyl-2-L-amino-6-oxoheptanedioate => 2-Oxoglutarate + N-Succinyl-LL-2,6-diaminoheptanedioate | cytosol | 2.6.1.17 | WP_093162928.1 | -
Xylose isomerase | D-Fructose => D-Glucose | cytosol | 5.3.1.5 | WP_093147452.1 | -

Genes: WP_093163338.1, WP_093162329.1, WP_093154084.1, WP_093162849.1, WP_093161114.1, WP_093151007.1, WP_093151958.1, WP_093159985.1, WP_093150527.1, WP_093150131.1, WP_093154212.1, WP_093161885.1, WP_093147043.1, WP_093156909.1, WP_093156571.1, WP_093162928.1, WP_093147452.1